Organism: Corymbia citriodora

Inferred computationally, by protein orthology, from the curated rice pathway; names of forms and residue numbers follow that pathway's proteins.

Steps (the source gives no order):

(1) Naringenin-chalcone synthase
4-coumaroyl-CoA + coumaroyl-CoA + 3 Mal-CoA -> apigenin + 3 CO2 + 4 CoA-SH
Compartment: cytosol
Catalysed by: gene-BT93_I1222, naringenin-chalcone synthase activity (EC 2.3.1.74)
Where:
  Mal-CoA = malonyl-CoA(5-)
  CoA-SH = coenzyme A(4-)

(2) Naringenin 3-dioxygenase
naringenin + O2 + 2OG -> CO2 + SUCCA + dihydrokaempferol
Compartment: cytosol
Catalysed by: gene-BT93_J1702, flavanone 3-dioxygenase activity (EC 1.14.11.9)
Where:
  naringenin = (S)-naringenin
  2OG = 2-oxoglutarate(2-)
  SUCCA = succinate(2-)

(3) 4-coumaroyl-CoA+coumaroyl-CoA+malonyl-CoA+NADPH->isoliquiritigenin+coenzyme A+CO2+NADP++H2O
4-coumaroyl-CoA + coumaroyl-CoA + NADPH + 3 Mal-CoA + H+ -> isoliquiritigenin + 3 CO2 + NADP+ + H2O + 4 CoA-SH
Compartment: cytosol
Catalysed by: gene-BT93_I1222, acyltransferase activity, transferring groups other than amino-acyl groups (EC 2.3.1)

Genes (2): gene-BT93_I1222, gene-BT93_J1702

These steps make up the pathway: Flavonoid biosynthesis
Plant Reactome R-CCI-1119531; GO: flavonoid biosynthetic process (GO:0009813)

Parent pathway: Secondary metabolism